L-leucine biosynthesis in Saccharopolyspora hordei

Class: Amino-acid biosynthesis. Proteins placed by automatic annotation (unreviewed entries).

Sub-pathway: L-leucine from 3-methyl-2-oxobutanoate
Step 1 of 4: 2-isopropylmalate synthase (EC 2.3.3.13). Genes: leuA (HNR68_000451, A0A853AP19)
  3-methyl-2-oxobutanoate + acetyl-CoA + H2O = (2S)-2-isopropylmalate + CoA + H(+) [RHEA:21524]
Step 2 of 4: 3-isopropylmalate dehydratase (EC 4.2.1.33). Genes: leuD (HNR68_001728, A0A853AGJ4), leuC (HNR68_001727, A0A853AQR9)
  (2R,3S)-3-isopropylmalate = (2S)-2-isopropylmalate [RHEA:32287]
Step 3 of 4: 3-isopropylmalate dehydrogenase (EC 1.1.1.85). Genes: leuB (HNR68_001720, A0A853AQG8)
  (2R,3S)-3-isopropylmalate + NAD(+) = 4-methyl-2-oxopentanoate + CO2 + NADH [RHEA:32271]
Step 4 of 4: branched-chain-amino-acid transaminase (EC 2.6.1.42). Genes: HNR68_004530 (A0A853ATC0)
  L-isoleucine + 2-oxoglutarate = (S)-3-methyl-2-oxopentanoate + L-glutamate [RHEA:24801]
  L-valine + 2-oxoglutarate = 3-methyl-2-oxobutanoate + L-glutamate [RHEA:24813]
  L-leucine + 2-oxoglutarate = 4-methyl-2-oxopentanoate + L-glutamate [RHEA:18321]
